Peptidyl-diphthamide biosynthesis in Thermofilum adornatum

Class: Protein modification. Proteins placed by automatic annotation (unreviewed entries).

Member: diphthine synthase (EC 2.1.1.98). Genes: dphB (N186_04685, S5Z7F5)
  2-[(3S)-amino-3-carboxypropyl]-L-histidyl-[translation elongation factor 2] + 3 S-adenosyl-L-methionine = diphthine-[translation elongation factor 2] + 3 S-adenosyl-L-homocysteine + 3 H(+) [RHEA:36415]
Member: 2-(3-amino-3-carboxypropyl)histidine synthase (EC 2.5.1.108). Genes: N186_05830 (S5ZLJ7)
  L-histidyl-[translation elongation factor 2] + S-adenosyl-L-methionine = 2-[(3S)-amino-3-carboxypropyl]-L-histidyl-[translation elongation factor 2] + S-methyl-5'-thioadenosine + H(+) [RHEA:36783]
